Gene set: KEGG_PRE-MRNA-PROCESSING_FACTOR_40
Species: Populus trichocarpa
Database: PlantGSEA
Description: pre-mRNA-processing factor 40

Genes (1):
- Potri.014G013100
